Nitrogen metabolism - Pelagovum pacificum
KEGG pathway ppaf00910
Organism: Pelagovum pacificum (Prokaryotes > Bacteria > Alphaproteobacteria > Pelagovum)
The steps and any description are KEGG's general ones. This genome's genes are matched to them by orthology.
Class: Metabolism > Energy metabolism

[Reactions]
  Ammonia => L-Glutamine. ATP + L-Glutamate + Ammonia <=> ADP + Orthophosphate + L-Glutamine (R00253, EC 6.3.1.2). Catalysed by glutamine synthetase: I8N54_05720, I8N54_05755, glnA (I8N54_06860).
  L-Glutamate <=> Ammonia. L-Glutamate + NAD+ + H2O <=> 2-Oxoglutarate + Ammonia + NADH + H+ (R00243, EC 1.4.1.3). Catalysed by glutamate dehydrogenase (NAD(P)+): I8N54_03640.
  L-Glutamate <=> Ammonia. L-Glutamate + NADP+ + H2O <=> 2-Oxoglutarate + Ammonia + NADPH + H+ (R00248, EC 1.4.1.13, 1.4.1.3). Catalysed by glutamate dehydrogenase (NAD(P)+): I8N54_03640; glutamate synthase (NADPH) large chain: gltB (I8N54_19305); glutamate synthase (NADPH) small chain: I8N54_19275.
  L-Glutamine => L-Glutamate. 2 L-Glutamate + NADP+ <=> L-Glutamine + 2-Oxoglutarate + NADPH + H+ (R00114, EC 1.4.1.13). Catalysed by glutamate synthase (NADPH) large chain: gltB; glutamate synthase (NADPH) small chain: I8N54_19275.
  CO2 => HCO3-. HCO3- + H+ <=> CO2 + H2O (R10092, EC 4.2.1.1). Catalysed by carbonic anhydrase: I8N54_19705; carbonic anhydrase: I8N54_09390.
  2-Nitropropane => Nitrite. Ethylnitronate + Oxygen + Reduced FMN <=> Acetaldehyde + Nitrite + FMN + H2O (R00025, EC 1.13.12.16). Catalysed by nitronate monooxygenase: I8N54_11255.
